Organism: Oryza brachyantha
Source: MapMan bin assignment (PLAZA 5.0)

Genes assigned to this bin (2):
- LOC102701256 (isocitrate dehydrogenase [NAD] regulatory subunit 1, mitochondrial-like)
- LOC102715731 (isocitrate dehydrogenase [NAD] regulatory subunit 1, mitochondrial-like)

MapMan bin: Cellular respiration > tricarboxylic acid cycle > isocitrate dehydrogenase heterodimer > regulatory component
Identifier: 2.3.3.2
Parent bin: Cellular respiration > tricarboxylic acid cycle > isocitrate dehydrogenase heterodimer
